Glycolysis in Shimia marina

Class: Carbohydrate degradation. Proteins placed by automatic annotation (unreviewed entries).

Sub-pathway: D-glyceraldehyde 3-phosphate and glycerone phosphate from D-glucose
Step 2 of 4: glucose-6-phosphate isomerase (EC 5.3.1.9). Genes: pgi (SHM7688_03215, A0A0P1ET67)
  alpha-D-glucose 6-phosphate = beta-D-fructose 6-phosphate [RHEA:11816]

Sub-pathway: D-glyceraldehyde 3-phosphate from glycerone phosphate
Step 1 of 1: triose-phosphate isomerase (EC 5.3.1.1). Genes: tpiA (SHM7688_02412, A0A0P1ER57)
  D-glyceraldehyde 3-phosphate = dihydroxyacetone phosphate [RHEA:18585]

Sub-pathway: pyruvate from D-glyceraldehyde 3-phosphate
Step 2 of 5: phosphoglycerate kinase (EC 2.7.2.3). Genes: pgk (SHM7688_02929, A0A0P1ESG4)
  (2R)-3-phosphoglycerate + ATP = (2R)-3-phospho-glyceroyl phosphate + ADP [RHEA:14801]
Step 3 of 5: phosphoglycerate mutase (2,3-diphosphoglycerate-dependent) (EC 5.4.2.11); phosphoglycerate mutase (2,3-diphosphoglycerate-independent) (EC 5.4.2.12). Genes: gpmI (SHM7688_00614, A0A0N7LRL8)
  (2R)-2-phosphoglycerate = (2R)-3-phosphoglycerate [RHEA:15901]
Step 5 of 5: pyruvate kinase (EC 2.7.1.40). Genes: ttuE (SHM7688_03392, A0A0P1EUC0)
  pyruvate + ATP = phosphoenolpyruvate + ADP + H(+) [RHEA:18157]

Not placed at a step:
Other members. Genes: eno (SHM7688_01412, A0A0N7LRW7), fda (SHM7688_02928, A0A0P1ESF3)
